Gut microbiome atlas model msp_0534: Ubiquinone and other terpenoid-quinone biosynthesis
Organism: Firmicutes bacterium CAG:176 63 11 (metagenomic species pangenome msp_0534)
12 reactions.
The model file names no subsystems; reactions are grouped by the subsystem or pathway that their identifiers have in BiGG, VMH, KEGG or MetaCyc, so a group may be only a fragment of its pathway.

1. L-Tyrosine:2-oxoglutarate aminotransferase, EC 2.6.1.1, 2.6.1.1, 2.6.1.9, 2.6.1.5, 2.6.1.57, 2.6.1.9
   2-Oxoglutarate + L-Tyrosine <=> L-Glutamate + p-hydroxyphenylpyruvate  (cytosol)

2. Chorismate hydroxymutase, EC 5.4.4.2, 5.4.99.6
   Chorismate <=> Isochorismate  (cytosol)

3. 2-succinyl-5-enolpyruvyl-6-hydroxy-3-cyclohexene-1-carboxylate, EC 2.2.1.9
   2-Oxoglutarate + H+ + Isochorismate => CO2 + 2-Succinyl-5-enolpyruvyl-6-hydroxy-3-cyclohexene-1-carboxylate  (cytosol)

4. 2-octaprenyl-6-hydroxyphenol methylase, EC 2.1.1.64
   S-Adenosyl-L-methionine + 2-Octaprenyl-6-hydroxyphenol => S-Adenosyl-homocysteine + H+ + 2-Octaprenyl-6-methoxyphenol  (cytosol)

5. 3-demethylubiquinone-9 3-o-methyltransferase, EC 2.1.1.64
   S-Adenosyl-L-methionine + 2-Octaprenyl-3-methyl-5-hydroxy-6-methoxy-1,4-benzoquinone <=> S-Adenosyl-homocysteine + Ubiquinone-8  (cytosol)

6. S-adenosyl-L-methionine:3-polyprenylcatechol 1-O-methyltransferase, EC 2.1.1.-
   S-Adenosyl-L-methionine + 3-Polyprenylcatechol <=> S-Adenosyl-homocysteine + 2-Polyprenyl-6-methoxyphenol  (cytosol)

7. rxn03397, EC 2.1.1.-
   S-Adenosyl-L-methionine + 2-Octaprenyl-6-methoxy-1,4-benzoquinone => S-Adenosyl-homocysteine + H+ + 2-Octaprenyl-3-methyl-6-methoxy-1,4-benzoquinone  (cytosol)

8. rxn04673, EC 2.5.1.-
   1-4-Dihydroxy-2-naphthoate + Phytyl diphosphate => CO2 + PPi + H+ + Demethylphylloquinone  (cytosol)

9. rxn04674, EC 2.1.1.-
   S-Adenosyl-L-methionine + Demethylphylloquinone => S-Adenosyl-homocysteine + H+ + Vitamin K1  (cytosol)

10. S-adenosyl-L-methionine:gamma-tocopherol 5-O-methyltransferase, EC 2.1.1.95
   S-Adenosyl-L-methionine + gamma-Tocopherol => S-Adenosyl-homocysteine + H+ + Vitamin E  (cytosol)

11. s-adenosylmethione:2-demethylmenaquinol methyltransferase, EC 2.1.1.-
   S-Adenosyl-L-methionine + H+ + 2dmmq7 => S-Adenosyl-homocysteine + mql7  (cytosol)

12. rxn07335, EC 2.1.1.95
   S-Adenosyl-L-methionine + delta-Tocopherol => S-Adenosyl-homocysteine + H+ + beta-Tocopherol  (cytosol)